A KEGG organism pathway
Organism: Hydrogenovibrio marinus (Prokaryotes > Bacteria > other Gammaproteobacteria > Hydrogenovibrio)
The steps and any description are KEGG's general ones. This genome's genes are matched to them by orthology.

Interactions and regulation (reference wiring, genes placed by orthology)
  Key: -> activation, -| inhibition, => induced expression, =| repressed expression, --- binding, -+- dissociation, ..> indirect effect, -/- lost interaction, ... state change.
  HVMH_0852 [cheA]/HVMH_1829 [cheA] -> cheY group (cheY, HVMH_0850 [cheY], HVMH_1111 [cheY], HVMH_1652 [cheY]); cheB1; HVMH_1274 [cheV]/HVMH_1528 [cheV] (phosphorylation)
  cheB1 -> tsr_2 group (tsr_2, tsr_1, mcp, HVMH_0185 [mcp], HVMH_0063 [mcp], HVMH_0390 [mcp], HVMH_0628 [mcp], HVMH_0214 [mcp], HVMH_0423 [mcp], HVMH_0625 [mcp], HVMH_0706 [mcp], HVMH_1481 [mcp], HVMH_1552 [mcp], HVMH_2140 [mcp], HVMH_2168 [mcp], HVMH_2186 [mcp]) (demethylation, inhibition)
  tsr_2 group -> the complex of cheW group (cheW, HVMH_0830 [cheW], HVMH_0853 [cheW], HVMH_0857 [cheW]) + HVMH_0852 [cheA]/HVMH_1829 [cheA]
  cheY group ..> the complex of fliN + fliM + fliG
  the complex of fliN + fliM + fliG ..> the complex of motA_1 group (motA_1, motA_2, motA_3, HVMH_1763 [motA]) + motB_1 group (motB_1, motB_2, HVMH_0388 [motB], HVMH_0389 [motB], HVMH_1479 [motB])
  cheD1 -> tsr_2 group
  cheR -> tsr_2 group (methylation, inhibition)
  HVMH_0851 [cheZ] -| cheY group (dephosphorylation)
  fliN -| cheY group (dephosphorylation)

Genes
  HVMH_0185: hypothetical protein [K03406]
  HVMH_0063: methyl-accepting chemotaxis protein [K03406]
  HVMH_0390: hypothetical protein [K03406]
  HVMH_0628: hypothetical protein [K03406]
  tsr_2 (HVMH_1784): methyl-accepting chemotaxis protein [K03406]
  HVMH_0214: methyl-accepting chemotaxis protein [K03406]
  HVMH_0423: hypothetical protein [K03406]
  HVMH_0625: hypothetical protein [K03406]
  HVMH_0706: hypothetical protein [K03406]
  tsr_1 (HVMH_0710): methyl-accepting chemotaxis protein [K03406]
  mcp (HVMH_0861): chemotaxis protein [K03406]
  HVMH_1481: hypothetical protein [K03406]
  HVMH_1552: hypothetical protein [K03406]
  HVMH_2140: hypothetical protein [K03406]
  HVMH_2168: hypothetical protein [K03406]
  HVMH_2186: hypothetical protein [K03406]
  HVMH_0852: chemotaxis protein CheA [K03407; EC 2.7.13.3]
  HVMH_1829: chemotaxis protein CheA [K03407; EC 2.7.13.3]
  cheW (HVMH_0213): chemotaxis protein CheW [K03408]
  HVMH_0830: chemotaxis protein CheW [K03408]
  HVMH_0853: chemotaxis protein CheW [K03408]
  HVMH_0857: chemotaxis protein CheW [K03408]
  HVMH_0850: response regulator [K03413]
  cheY (HVMH_0856): Fis family transcriptional regulator [K03413]
  HVMH_1111: Fis family transcriptional regulator [K03413]
  HVMH_1652: hypothetical protein [K03413]
  HVMH_0851: hypothetical protein [K03414]
  cheB1 (HVMH_0860): chemotaxis response regulator protein-glutamate methylesterase of group 1 operon [K03412; EC 3.1.1.61, 3.5.1.44]
  HVMH_1274: chemotaxis protein CheV [K03415]
  HVMH_1528: chemotaxis protein CheW [K03415]
  cheD1 (HVMH_1830): putative chemoreceptor glutamine deamidase CheD 1 [K03411; EC 3.5.1.44]
  cheR (HVMH_0859): SAM-dependent methyltransferase [K00575; EC 2.1.1.80]
  fliG (HVMH_1486): flagellar motor switch protein FliG [K02410]
  fliM (HVMH_1477): flagellar motor switch protein FliM [K02416]
  fliN (HVMH_1476): flagellar motor switch protein FliN [K02417]
  motA_1 (HVMH_0387): motility protein A [K02556]
  motA_2 (HVMH_0398): flagellar motor protein MotA [K02556]
  motA_3 (HVMH_1480): flagellar motor protein MotA [K02556]
  HVMH_1763: flagellar motor protein PomA [K02556]
  HVMH_0388: hypothetical protein [K02557]
  HVMH_0389: chemotaxis protein MotB [K02557]
  motB_1 (HVMH_0399): flagellar motor protein MotD [K02557]
  HVMH_1479: hypothetical protein [K02557]
  motB_2 (HVMH_1762): flagellar motor protein MotB [K02557]

Name of this pathway: Bacterial chemotaxis - Hydrogenovibrio marinus
KEGG pathway hmar02030
Class: Cellular Processes > Cell motility
